Protein biosynthesis > ribosome biogenesis > small ribosomal subunit (SSU) > SSU proteome > associated component RACK1
Utricularia gibba, MapMan bin assignment (PLAZA 5.0)

Identifier: 17.1.3.1.33
Parent bin: Protein biosynthesis > ribosome biogenesis > small ribosomal subunit (SSU) > SSU proteome

Genes assigned to this bin (2):
- unitig_0.g803
- unitig_60.g25805
